Organism: Micromonas commoda
Source: MapMan bin assignment (PLAZA 5.0)

Genes assigned to this bin (1):
- MCO05G573

MapMan bin: Cellular respiration > oxidative phosphorylation > cytochrome c reductase complex > component QCR7
Identifier: 2.4.3.6
Parent bin: Cellular respiration > oxidative phosphorylation > cytochrome c reductase complex
